Peptidoglycan biosynthesis in Longispora fulva

Class: Cell wall biogenesis. Proteins placed by automatic annotation (unreviewed entries).

Member: D-alanine--D-alanine ligase (EC 6.3.2.4). Genes: ddl (IW245_005825, A0A8J7GK38), ddl (IW245_007247, A0A8J7GPR9), ddl (IW245_003593, A0A8J7GRJ7)
  2 D-alanine + ATP = D-alanyl-D-alanine + ADP + phosphate + H(+) [RHEA:11224]
Member: UDP-N-acetylmuramate dehydrogenase (EC 1.3.1.98). Genes: murB (IW245_007774, A0A8J7GPM5)
  UDP-N-acetyl-alpha-D-muramate + NADP(+) = UDP-N-acetyl-3-O-(1-carboxyvinyl)-alpha-D-glucosamine + NADPH + H(+) [RHEA:12248]
Member: glutamate racemase (EC 5.1.1.3). Genes: murI (IW245_006787, A0A8J7H329)
  L-glutamate = D-glutamate [RHEA:12813]
Member: UDP-N-acetylmuramoyl-L-alanine--D-glutamate ligase (EC 6.3.2.9). Genes: murD (IW245_007386, A0A8J7KTW5)
  UDP-N-acetyl-alpha-D-muramoyl-L-alanine + D-glutamate + ATP = UDP-N-acetyl-alpha-D-muramoyl-L-alanyl-D-glutamate + ADP + phosphate + H(+) [RHEA:16429]
Member: UDP-N-acetylglucosamine 1-carboxyvinyltransferase (EC 2.5.1.7). Genes: murA (IW245_007032, A0A8J7GHN0), murA (IW245_004859, A0A8J7GPY4)
  phosphoenolpyruvate + UDP-N-acetyl-alpha-D-glucosamine = UDP-N-acetyl-3-O-(1-carboxyvinyl)-alpha-D-glucosamine + phosphate [RHEA:18681]
Member: UDP-N-acetylmuramate--L-alanine ligase (EC 6.3.2.8). Genes: murC (IW245_007389, A0A8J7KKD6)
  UDP-N-acetyl-alpha-D-muramate + L-alanine + ATP = UDP-N-acetyl-alpha-D-muramoyl-L-alanine + ADP + phosphate + H(+) [RHEA:23372]
Member: UDP-N-acetylmuramoyl-L-alanyl-D-glutamate--2,6-diaminopimelate ligase (EC 6.3.2.13). Genes: murE (IW245_007383, A0A8J7GKF7)
  UDP-N-acetyl-alpha-D-muramoyl-L-alanyl-D-glutamate + meso-2,6-diaminopimelate + ATP = UDP-N-acetyl-alpha-D-muramoyl-L-alanyl-gamma-D-glutamyl-meso-2,6-diaminopimelate + ADP + phosphate + H(+) [RHEA:23676]
Member: UDP-N-acetylmuramoyl-tripeptide--D-alanyl-D-alanine ligase (EC 6.3.2.10). Genes: murF (IW245_002568, A0A8J7GD10), murF (IW245_007384, A0A8J7GNP4)
  D-alanyl-D-alanine + UDP-N-acetyl-alpha-D-muramoyl-L-alanyl-gamma-D-glutamyl-meso-2,6-diaminopimelate + ATP = UDP-N-acetyl-alpha-D-muramoyl-L-alanyl-gamma-D-glutamyl-meso-2,6-diaminopimeloyl-D-alanyl-D-alanine + ADP + phosphate + H(+) [RHEA:28374]
Member: phospho-N-acetylmuramoyl-pentapeptide-transferase (EC 2.7.8.13). Genes: mraY (IW245_003842, A0A8J7GJE7), mraY (IW245_007385, A0A8J7GMQ4)
  UDP-N-acetyl-alpha-D-muramoyl-L-alanyl-gamma-D-glutamyl-meso-2,6-diaminopimeloyl-D-alanyl-D-alanine + di-trans,octa-cis-undecaprenyl phosphate = di-trans,octa-cis-undecaprenyl diphospho-N-acetyl-alpha-D-muramoyl-L-alanyl-D-glutamyl-meso-2,6-diaminopimeloyl-D-alanyl-D-alanine + UMP [RHEA:28386]
Member: undecaprenyldiphospho-muramoylpentapeptide beta-N-acetylglucosaminyltransferase (EC 2.4.1.227). Genes: murG (IW245_007388, A0A8J7GXW6)
  di-trans,octa-cis-undecaprenyl diphospho-N-acetyl-alpha-D-muramoyl-L-alanyl-D-glutamyl-meso-2,6-diaminopimeloyl-D-alanyl-D-alanine + UDP-N-acetyl-alpha-D-glucosamine = di-trans,octa-cis-undecaprenyl diphospho-[N-acetyl-alpha-D-glucosaminyl-(1->4)]-N-acetyl-alpha-D-muramoyl-L-alanyl-D-glutamyl-meso-2,6-diaminopimeloyl-D-alanyl-D-alanine + UDP + H(+) [RHEA:31227]
Member: lipid II isoglutaminyl synthase (glutamine-hydrolyzing) (EC 6.3.5.13); glutaminase (EC 3.5.1.2). Genes: gatD (IW245_007376, A0A8J7KZJ8)
  beta-D-GlcNAc-(1->4)-Mur2Ac(oyl-L-Ala-gamma-D-Glu-L-Lys-D-Ala-D-Ala)-di-trans,octa-cis-undecaprenyl diphosphate + L-glutamine + ATP + H2O = beta-D-GlcNAc-(1->4)-Mur2Ac(oyl-L-Ala-D-isoglutaminyl-L-Lys-D-Ala-D-Ala)-di-trans,octa-cis-undecaprenyl diphosphate + L-glutamate + ADP + phosphate + H(+) [RHEA:57928]
  L-glutamine + H2O = L-glutamate + NH4(+) [RHEA:15889]
Member: lipid II isoglutaminyl synthase (glutamine-hydrolyzing) (EC 6.3.5.13). Genes: murT (IW245_007377, A0A8J7GIB4)
  beta-D-GlcNAc-(1->4)-Mur2Ac(oyl-L-Ala-gamma-D-Glu-L-Lys-D-Ala-D-Ala)-di-trans,octa-cis-undecaprenyl diphosphate + L-glutamine + ATP + H2O = beta-D-GlcNAc-(1->4)-Mur2Ac(oyl-L-Ala-D-isoglutaminyl-L-Lys-D-Ala-D-Ala)-di-trans,octa-cis-undecaprenyl diphosphate + L-glutamate + ADP + phosphate + H(+) [RHEA:57928]
  beta-D-GlcNAc-(1->4)-Mur2Ac(oyl-L-Ala-gamma-D-Glu-L-Lys-D-Ala-D-Ala)-di-trans,octa-cis-undecaprenyl diphosphate + ATP = beta-D-GlcNAc-(1->4)-Mur2Ac(oyl-L-Ala-gamma-D-O-P-Glu-L-Lys-D-Ala-D-Ala)-di-trans,octa-cis-undecaprenyl diphosphate + ADP [RHEA:59488]
  beta-D-GlcNAc-(1->4)-Mur2Ac(oyl-L-Ala-gamma-D-O-P-Glu-L-Lys-D-Ala-D-Ala)-di-trans,octa-cis-undecaprenyl diphosphate + NH4(+) = beta-D-GlcNAc-(1->4)-Mur2Ac(oyl-L-Ala-D-isoglutaminyl-L-Lys-D-Ala-D-Ala)-di-trans,octa-cis-undecaprenyl diphosphate + phosphate + H(+) [RHEA:57932]
Other members. Genes: IW245_004062 (A0A8J7GC80), IW245_001396 (A0A8J7GES5), IW245_004698 (A0A8J7GGE7), IW245_006706 (A0A8J7GNP3), IW245_005294 (A0A8J7GSD7), IW245_007960 (A0A8J7H097), IW245_006801 (A0A8J7KTD2)
